A KEGG organism pathway
Organism: Corynebacterium rouxii (Prokaryotes > Bacteria > Actinomycetota > Corynebacterium)
Derived from the reference map by orthology, which does not show that the pathway is active here.
Only part of this genome's gene assignments is listed here.

Interactions and regulation (reference wiring, genes placed by orthology):
Key: -> activation, -| inhibition, => induced expression, =| repressed expression, --- binding, -+- dissociation, ..> indirect effect, -/- lost interaction, ... state change.
Orthophosphate is linked to FRC0190_00388 [senX3] (relation type not given)

Genes:
FRC0190_01953: cytochrome ubiquinol oxidase subunit I [K00425; EC 7.1.1.7]
FRC0190_01954: cytochrome d ubiquinol oxidase subunit II [K00426; EC 7.1.1.7]
glnD (FRC0190_01560): HD domain-containing protein [K00990; EC 2.7.7.59]
FRC0190_00806: CoA ester lyase [K01644; EC 4.1.3.34]
FRC0190_01668: type I glutamate--ammonia ligase [K01915; EC 6.3.1.2]
FRC0190_01692: glutamine synthetase [K01915; EC 6.3.1.2]
FRC0190_01335: heme A synthase [K02259; EC 1.17.99.9]
FRC0190_00312: general secretion pathway protein GspE [K02283; EC 7.4.2.8]
FRC0190_00816: sensor histidine kinase [K07653; EC 2.7.13.3]
FRC0190_00692: sensor histidine kinase [K07654; EC 2.7.13.3]
FRC0190_00388: sensor histidine kinase [K07768; EC 2.7.13.3]
FRC0190_02294: hexose-6-phosphate:phosphate antiporter [K07784]
FRC0190_01704: low molecular weight phosphotyrosine protein phosphatase [K25307; EC 3.1.3.48]

This pathway is Two-component system - Corynebacterium rouxii.
KEGG pathway crf02020
Class: Environmental Information Processing > Signal transduction
